Pathway: Other glycan degradation - Leadbetterella byssophila
KEGG pathway lby00511
Organism: Leadbetterella byssophila (Prokaryotes > Bacteria > Bacteroidota > Leadbetterella)
The steps and any description are KEGG's general ones. This genome's genes are matched to them by orthology.
Class: Metabolism > Glycan biosynthesis and metabolism

Genes
- Lbys_0352: Beta-galactosidase [K01190; EC 3.2.1.23]
- Lbys_1703: Beta-N-acetylhexosaminidase [K12373; EC 3.2.1.52]
- Lbys_2160: Beta-N-acetylhexosaminidase [K12373; EC 3.2.1.52]
- Lbys_1665: glycoside hydrolase family 29 (alpha-L-fucosidase) [K01206; EC 3.2.1.51]
- Lbys_2488: coagulation factor 5/8 type domain protein [K01206; EC 3.2.1.51]
- Lbys_2585: glycoside hydrolase family 29 (alpha-L-fucosidase) [K01206; EC 3.2.1.51]
- Lbys_2883: glycoside hydrolase family 29 (alpha-L-fucosidase) [K01206; EC 3.2.1.51]
- Lbys_2323: Alpha-L-fucosidase [K15923; EC 3.2.1.51]
- Lbys_3241: Alpha-L-fucosidase [K15923; EC 3.2.1.51]
- Lbys_1666: asparaginase [K01444; EC 3.5.1.26]
